EMBL GEMs Pedobacter oryzae DSM 19973: Cell Envelope Biosynthesis
Organism: Pedobacter oryzae DSM 19973
106 reactions and 35 genes.
The model file names no subsystems; reactions are grouped by the subsystem or pathway that their identifiers have in BiGG, VMH, KEGG or MetaCyc, so a group may be only a fragment of its pathway.

1. 3-oxoacyl-[acyl-carrier-protein] reductase (n-C4:0), EC 1.1.1.100
   Acetoacetyl-ACP + H+ + NADPH <=> (3R)-3-Hydroxyacyl-[acyl-carrier protein] + NADP+  (cytosol)
   Genes: WP_026896783.1 or WP_026897947.1 or WP_026899066.1

2. 3-hydroxyacyl-[acyl-carrier-protein] dehydratase (n-C4:0), EC 4.2.1.58
   (3R)-3-Hydroxyacyl-[acyl-carrier protein] => But-2-enoyl-[acyl-carrier protein] + H2O  (cytosol)

3. Enoyl-[acyl-carrier-protein] reductase (NADH) (n-C4:0), EC 2.3.1.-
   But-2-enoyl-[acyl-carrier protein] + H+ + NADH => Butyryl-ACP (n-C4:0ACP) + NAD+  (cytosol)
   Genes: WP_026897770.1 or WP_026898857.1

4. 3-oxoacyl-[acyl-carrier-protein] synthase (n-C6:0), EC 2.3.1.86
   Butyryl-ACP (n-C4:0ACP) + H+ + Malonyl-[acyl-carrier protein] => 3-Oxohexanoyl-[acyl-carrier protein] + Acyl carrier protein + CO2  (cytosol)
   Genes: WP_026897002.1 or WP_026897422.1 or WP_026897577.1

5. 3-oxoacyl-[acyl-carrier-protein] reductase (n-C6:0), EC 2.3.1.86
   3-Oxohexanoyl-[acyl-carrier protein] + H+ + NADPH <=> (R)-3-Hydroxyhexanoyl-[acyl-carrier protein] + NADP+  (cytosol)
   Genes: WP_026896783.1 or WP_026897947.1 or WP_026899066.1

6. 3-hydroxyacyl-[acyl-carrier-protein] dehydratase (n-C6:0), EC 4.2.1.59
   (R)-3-Hydroxyhexanoyl-[acyl-carrier protein] => H2O + Trans-Hex-2-enoyl-[acyl-carrier protein]  (cytosol)

7. Enoyl-[acyl-carrier-protein] reductase (NADH) (n-C6:0), EC 2.3.1.-
   H+ + NADH + Trans-Hex-2-enoyl-[acyl-carrier protein] => Hexanoyl-ACP (n-C6:0ACP) + NAD+  (cytosol)
   Genes: WP_026897770.1 or WP_026898857.1

8. 3-oxoacyl-[acyl-carrier-protein] synthase (n-C8:0), EC 2.3.1.86
   H+ + Hexanoyl-ACP (n-C6:0ACP) + Malonyl-[acyl-carrier protein] => 3-Oxooctanoyl-[acyl-carrier protein] + Acyl carrier protein + CO2  (cytosol)
   Genes: WP_026897002.1 or WP_026897422.1 or WP_026897577.1

9. 3-oxoacyl-[acyl-carrier-protein] reductase (n-C8:0), EC 2.3.1.86
   3-Oxooctanoyl-[acyl-carrier protein] + H+ + NADPH <=> (R)-3-Hydroxyoctanoyl-[acyl-carrier protein] + NADP+  (cytosol)
   Genes: WP_026896783.1 or WP_026897947.1 or WP_026899066.1

10. 3-hydroxyacyl-[acyl-carrier-protein] dehydratase (n-C8:0), EC 4.2.1.59
   (R)-3-Hydroxyoctanoyl-[acyl-carrier protein] => H2O + Trans-Oct-2-enoyl-[acyl-carrier protein]  (cytosol)

11. Enoyl-[acyl-carrier-protein] reductase (NADH) (n-C8:0), EC 2.3.1.-
   H+ + NADH + Trans-Oct-2-enoyl-[acyl-carrier protein] => NAD+ + Octanoyl-ACP (n-C8:0ACP)  (cytosol)
   Genes: WP_026897770.1 or WP_026898857.1

12. 3-oxoacyl-[acyl-carrier-protein] synthase (n-C10:0), EC 2.3.1.86
   H+ + Malonyl-[acyl-carrier protein] + Octanoyl-ACP (n-C8:0ACP) => 3-Oxodecanoyl-[acyl-carrier protein] + Acyl carrier protein + CO2  (cytosol)
   Genes: WP_026897002.1 or WP_026897422.1 or WP_026897577.1

13. 3-oxoacyl-[acyl-carrier-protein] reductase (n-C10:0), EC 2.3.1.86
   3-Oxodecanoyl-[acyl-carrier protein] + H+ + NADPH <=> (R)-3-Hydroxydecanoyl-[acyl-carrier protein] + NADP+  (cytosol)
   Genes: WP_026896783.1 or WP_026897947.1 or WP_026899066.1

14. 3-hydroxyacyl-[acyl-carrier-protein] dehydratase (n-C10:0), EC 4.2.1.59
   (R)-3-Hydroxydecanoyl-[acyl-carrier protein] => H2O + Trans-Dec-2-enoyl-[acyl-carrier protein]  (cytosol)

15. Enoyl-[acyl-carrier-protein] reductase (NADH) (n-C10:0), EC 2.3.1.-
   H+ + NADH + Trans-Dec-2-enoyl-[acyl-carrier protein] => Decanoyl-ACP (n-C10:0ACP) + NAD+  (cytosol)
   Genes: WP_026897770.1 or WP_026898857.1

16. 3-oxoacyl-[acyl-carrier-protein] synthase (n-C12:0), EC 2.3.1.86
   Decanoyl-ACP (n-C10:0ACP) + H+ + Malonyl-[acyl-carrier protein] => 3-Oxododecanoyl-[acyl-carrier protein] + Acyl carrier protein + CO2  (cytosol)
   Genes: WP_026897002.1 or WP_026897422.1 or WP_026897577.1

17. 3-oxoacyl-[acyl-carrier-protein] reductase (n-C12:0), EC 2.3.1.86
   3-Oxododecanoyl-[acyl-carrier protein] + H+ + NADPH <=> (R)-3-Hydroxydodecanoyl-[acyl-carrier protein] + NADP+  (cytosol)
   Genes: WP_026896783.1 or WP_026897947.1 or WP_026899066.1

18. 3-hydroxyacyl-[acyl-carrier-protein] dehydratase (n-C12:0), EC 4.2.1.59
   (R)-3-Hydroxydodecanoyl-[acyl-carrier protein] => H2O + Trans-Dodec-2-enoyl-[acyl-carrier protein]  (cytosol)

19. Enoyl-[acyl-carrier-protein] reductase (NADH) (n-C12:0), EC 2.3.1.-
   H+ + NADH + Trans-Dodec-2-enoyl-[acyl-carrier protein] => Dodecanoyl-ACP (n-C12:0ACP) + NAD+  (cytosol)
   Genes: WP_026897770.1 or WP_026898857.1

20. 3-oxoacyl-[acyl-carrier-protein] synthase (n-C14:0), EC 2.3.1.86
   Dodecanoyl-ACP (n-C12:0ACP) + H+ + Malonyl-[acyl-carrier protein] => 3-Oxotetradecanoyl-[acyl-carrier protein] + Acyl carrier protein + CO2  (cytosol)
   Genes: WP_026897002.1 or WP_026897422.1 or WP_026897577.1

21. 3-oxoacyl-[acyl-carrier-protein] reductase (n-C14:0), EC 2.3.1.86
   3-Oxotetradecanoyl-[acyl-carrier protein] + H+ + NADPH <=> (R)-3-Hydroxytetradecanoyl-[acyl-carrier protein] + NADP+  (cytosol)
   Genes: WP_026896783.1 or WP_026897947.1 or WP_026899066.1

22. 3-hydroxyacyl-[acyl-carrier-protein] dehydratase (n-C14:0), EC 4.2.1.59
   (R)-3-Hydroxytetradecanoyl-[acyl-carrier protein] => H2O + Trans-Tetradec-2-enoyl-[acyl-carrier protein]  (cytosol)

23. Enoyl-[acyl-carrier-protein] reductase (NADH) (n-C14:0), EC 2.3.1.-
   H+ + NADH + Trans-Tetradec-2-enoyl-[acyl-carrier protein] => Myristoyl-ACP (n-C14:0ACP) + NAD+  (cytosol)
   Genes: WP_026897770.1 or WP_026898857.1

24. 3-oxoacyl-[acyl-carrier-protein] synthase (n-C16:0), EC 2.3.1.86
   H+ + Malonyl-[acyl-carrier protein] + Myristoyl-ACP (n-C14:0ACP) => 3-Oxohexadecanoyl-[acyl-carrier protein] + Acyl carrier protein + CO2  (cytosol)
   Genes: WP_026897002.1 or WP_026897422.1 or WP_026897577.1

25. 3-oxoacyl-[acyl-carrier-protein] reductase (n-C16:0), EC 2.3.1.86
   3-Oxohexadecanoyl-[acyl-carrier protein] + H+ + NADPH <=> R-3-hydroxypalmitoyl-[acyl-carrier protein] + NADP+  (cytosol)
   Genes: WP_026896783.1 or WP_026897947.1 or WP_026899066.1

26. 3-hydroxyacyl-[acyl-carrier-protein] dehydratase (n-C16:0), EC 4.2.1.59
   R-3-hydroxypalmitoyl-[acyl-carrier protein] => H2O + Trans-Hexadec-2-enoyl-[acyl-carrier protein]  (cytosol)

27. Enoyl-[acyl-carrier-protein] reductase (NADH) (n-C16:0), EC 1.3.1.9
   H+ + NADH + Trans-Hexadec-2-enoyl-[acyl-carrier protein] => NAD+ + Palmitoyl-ACP (n-C16:0ACP)  (cytosol)
   Genes: WP_026897770.1 or WP_026898857.1

28. 3-oxoacyl-[acyl-carrier-protein] synthase (n-C18:0), EC 2.3.1.41
   H+ + Malonyl-[acyl-carrier protein] + Palmitoyl-ACP (n-C16:0ACP) => 3-Oxooctadecanoyl-[acyl-carrier protein] + Acyl carrier protein + CO2  (cytosol)
   Genes: WP_026897002.1 or WP_026897422.1 or WP_026897577.1

29. 3-oxoacyl-[acyl-carrier-protein] reductase (n-C18:0), EC 1.1.1.100
   3-Oxooctadecanoyl-[acyl-carrier protein] + H+ + NADPH <=> (R)-3-Hydroxyoctadecanoyl-[acyl-carrier protein] + NADP+  (cytosol)
   Genes: WP_026896783.1 or WP_026897947.1 or WP_026899066.1

30. 3-hydroxyacyl-[acyl-carrier-protein] dehydratase (n-C18:0), EC 4.2.1.61
   (R)-3-Hydroxyoctadecanoyl-[acyl-carrier protein] => H2O + Trans-octadec-2-enoyl-[acyl-carrier protein]  (cytosol)

31. Enoyl-[acyl-carrier-protein] reductase (NADH) (n-C18:0), EC 1.3.1.9
   H+ + NADH + Trans-octadec-2-enoyl-[acyl-carrier protein] => NAD+ + Octadecanoyl-ACP (n-C18:0ACP)  (cytosol)
   Genes: WP_026897770.1 or WP_026898857.1

32. Enoyl-[acyl-carrier-protein] reductase (NADPH) (n-C18:0), EC 1.3.1.10
   H+ + NADPH + Trans-octadec-2-enoyl-[acyl-carrier protein] => NADP+ + Octadecanoyl-ACP (n-C18:0ACP)  (cytosol)
   Genes: WP_026898857.1

33. Acyl-[acyl-carrier-protein] synthetase (n-C14:0), EC 6.2.1.20
   Acyl carrier protein + ATP + Tetradecanoate (n-C14:0) => AMP + Myristoyl-ACP (n-C14:0ACP) + Diphosphate  (cytosol)

34. Acyl-[acyl-carrier-protein] synthetase  (n-C16:1)
   Acyl carrier protein + ATP + Hexadecenoate (n-C16:1) => AMP + Cis-hexadec-9-enoyl-[acyl-carrier protein] (n-C16:1) + Diphosphate  (cytosol)

35. 3-oxoacyl-[acyl-carrier-protein] synthase (n-C18:1), EC 2.3.1.179
   H+ + Cis-hexadec-9-enoyl-[acyl-carrier protein] (n-C16:1) + Malonyl-[acyl-carrier protein] => 3-oxo-cis-vacc-11-enoyl-[acyl-carrier protein] + Acyl carrier protein + CO2  (cytosol)
   Genes: WP_026897002.1 or WP_026897422.1 or WP_026897577.1

36. 3-oxoacyl-[acyl-carrier-protein] reductase (n-C18:1), EC 1.1.1.100
   3-oxo-cis-vacc-11-enoyl-[acyl-carrier protein] + H+ + NADPH => (R)-3-hydroxy-cis-vacc-11-enoyl-[acyl-carrier protein] + NADP+  (cytosol)
   Genes: WP_026896783.1 or WP_026897947.1 or WP_026899066.1

37. 3-hydroxyacyl-[acyl-carrier-protein] dehydratase (n-C18:1), EC 4.2.1.61
   (R)-3-hydroxy-cis-vacc-11-enoyl-[acyl-carrier protein] => H2O + Trans-3-cis-11-vacceoyl-[acyl-carrier protein]  (cytosol)

38. Enoyl-[acyl-carrier-protein] reductase (NADH) (n-C18:1), EC 1.3.1.9
   H+ + NADH + Trans-3-cis-11-vacceoyl-[acyl-carrier protein] => NAD+ + Cis-octadec-11-enoyl-[acyl-carrier protein] (n-C18:1)  (cytosol)
   Genes: WP_026897770.1 or WP_026898857.1

39. Enoyl-[acyl-carrier-protein] reductase (NADPH) (n-C18:1), EC 1.3.1.10
   H+ + NADPH + Trans-3-cis-11-vacceoyl-[acyl-carrier protein] => NADP+ + Cis-octadec-11-enoyl-[acyl-carrier protein] (n-C18:1)  (cytosol)
   Genes: WP_026898857.1

40. Enoyl-[acyl-carrier-protein] reductase (NADPH) (n-C16:0), EC 1.3.1.10
   H+ + NADPH + Trans-Hexadec-2-enoyl-[acyl-carrier protein] => NADP+ + Palmitoyl-ACP (n-C16:0ACP)  (cytosol)
   Genes: WP_026898857.1

41. Enoyl-[acyl-carrier-protein] reductase (NADPH) (n-C14:0), EC 2.3.1.86
   H+ + NADPH + Trans-Tetradec-2-enoyl-[acyl-carrier protein] => Myristoyl-ACP (n-C14:0ACP) + NADP+  (cytosol)
   Genes: WP_026898857.1

42. Enoyl-[acyl-carrier-protein] reductase (NADPH) (n-C12:0), EC 2.3.1.86
   H+ + NADPH + Trans-Dodec-2-enoyl-[acyl-carrier protein] => Dodecanoyl-ACP (n-C12:0ACP) + NADP+  (cytosol)
   Genes: WP_026898857.1

43. Enoyl-[acyl-carrier-protein] reductase (NADPH) (n-C10:0), EC 2.3.1.86
   H+ + NADPH + Trans-Dec-2-enoyl-[acyl-carrier protein] => Decanoyl-ACP (n-C10:0ACP) + NADP+  (cytosol)
   Genes: WP_026898857.1

44. Trans-2-decenoyl-ACP isomerase
   Trans-Dec-2-enoyl-[acyl-carrier protein] <=> Cis-dec-3-enoyl-[acyl-carrier protein] (n-C10:1)  (cytosol)

45. 3-oxoacyl-[acyl-carrier-protein] synthase (n-C12:1), EC 2.3.1.41
   Cis-dec-3-enoyl-[acyl-carrier protein] (n-C10:1) + H+ + Malonyl-[acyl-carrier protein] => 3-oxo-cis-dodec-5-enoyl-[acyl-carrier protein] + Acyl carrier protein + CO2  (cytosol)
   Genes: WP_026897002.1 or WP_026897422.1 or WP_026897577.1

46. 3-oxoacyl-[acyl-carrier-protein] reductase (n-C12:1), EC 1.1.1.100
   3-oxo-cis-dodec-5-enoyl-[acyl-carrier protein] + H+ + NADPH => (R)-3-hydroxy-cis-dodec-5-enoyl-[acyl-carrier protein] + NADP+  (cytosol)
   Genes: WP_026896783.1 or WP_026897947.1 or WP_026899066.1

47. 3-hydroxyacyl-[acyl-carrier-protein] dehydratase (n-C12:1), EC 4.2.1.61
   (R)-3-hydroxy-cis-dodec-5-enoyl-[acyl-carrier protein] => H2O + Trans-3-cis-5-dodecenoyl-[acyl-carrier protein]  (cytosol)

48. Enoyl-[acyl-carrier-protein] reductase (NADH) (n-C12:1), EC 1.3.1.9
   H+ + NADH + Trans-3-cis-5-dodecenoyl-[acyl-carrier protein] => Cis-dodec-5-enoyl-[acyl-carrier protein] (n-C12:1) + NAD+  (cytosol)
   Genes: WP_026897770.1 or WP_026898857.1

49. 3-oxoacyl-[acyl-carrier-protein] synthase (n-C14:1), EC 2.3.1.41
   Cis-dodec-5-enoyl-[acyl-carrier protein] (n-C12:1) + H+ + Malonyl-[acyl-carrier protein] => 3-oxo-cis-myristol-7-eoyl-[acyl-carrier protein] + Acyl carrier protein + CO2  (cytosol)
   Genes: WP_026897002.1 or WP_026897422.1 or WP_026897577.1

50. 3-oxoacyl-[acyl-carrier-protein] reductase (n-C14:1), EC 1.1.1.100
   3-oxo-cis-myristol-7-eoyl-[acyl-carrier protein] + H+ + NADPH => (R)-3-hydroxy-cis-myristol-7-eoyl-[acyl-carrier protein] + NADP+  (cytosol)
   Genes: WP_026896783.1 or WP_026897947.1 or WP_026899066.1

51. 3-hydroxyacyl-[acyl-carrier-protein] dehydratase (n-C14:1), EC 4.2.1.61
   (R)-3-hydroxy-cis-myristol-7-eoyl-[acyl-carrier protein] => H2O + Trans-3-cis-7-myristoleoyl-[acyl-carrier protein]  (cytosol)

52. Enoyl-[acyl-carrier-protein] reductase (NADH) (n-C14:1), EC 1.3.1.9
   H+ + NADH + Trans-3-cis-7-myristoleoyl-[acyl-carrier protein] => NAD+ + Cis-tetradec-7-enoyl-[acyl-carrier protein] (n-C14:1)  (cytosol)
   Genes: WP_026897770.1 or WP_026898857.1

53. 3-oxoacyl-[acyl-carrier-protein] synthase (n-C16:1), EC 2.3.1.41
   H+ + Malonyl-[acyl-carrier protein] + Cis-tetradec-7-enoyl-[acyl-carrier protein] (n-C14:1) => 3-oxo-cis-palm-9-eoyl-[acyl-carrier protein] + Acyl carrier protein + CO2  (cytosol)
   Genes: WP_026897002.1 or WP_026897422.1 or WP_026897577.1

54. 3-oxoacyl-[acyl-carrier-protein] reductase (n-C16:1), EC 1.1.1.100
   3-oxo-cis-palm-9-eoyl-[acyl-carrier protein] + H+ + NADPH => (R)-3-hydroxy-cis-palm-9-eoyl-[acyl-carrier protein] + NADP+  (cytosol)
   Genes: WP_026896783.1 or WP_026897947.1 or WP_026899066.1

55. 3-hydroxyacyl-[acyl-carrier-protein] dehydratase (n-C16:1), EC 4.2.1.61
   (R)-3-hydroxy-cis-palm-9-eoyl-[acyl-carrier protein] => H2O + Trans-3-cis-9-palmitoleoyl-[acyl-carrier protein]  (cytosol)

56. Enoyl-[acyl-carrier-protein] reductase (NADH) (n-C16:1), EC 1.3.1.9
   H+ + NADH + Trans-3-cis-9-palmitoleoyl-[acyl-carrier protein] => Cis-hexadec-9-enoyl-[acyl-carrier protein] (n-C16:1) + NAD+  (cytosol)
   Genes: WP_026897770.1 or WP_026898857.1

57. Enoyl-[acyl-carrier-protein] reductase (NADPH) (n-C16:1), EC 1.3.1.10
   H+ + NADPH + Trans-3-cis-9-palmitoleoyl-[acyl-carrier protein] => Cis-hexadec-9-enoyl-[acyl-carrier protein] (n-C16:1) + NADP+  (cytosol)
   Genes: WP_026898857.1

58. Enoyl-[acyl-carrier-protein] reductase (NADPH) (n-C14:1), EC 1.3.1.10
   H+ + NADPH + Trans-3-cis-7-myristoleoyl-[acyl-carrier protein] => NADP+ + Cis-tetradec-7-enoyl-[acyl-carrier protein] (n-C14:1)  (cytosol)
   Genes: WP_026898857.1

59. Enoyl-[acyl-carrier-protein] reductase (NADPH) (n-C12:1), EC 1.3.1.10
   H+ + NADPH + Trans-3-cis-5-dodecenoyl-[acyl-carrier protein] => Cis-dodec-5-enoyl-[acyl-carrier protein] (n-C12:1) + NADP+  (cytosol)
   Genes: WP_026898857.1

60. Enoyl-[acyl-carrier-protein] reductase (NADPH) (n-C8:0), EC 2.3.1.86
   H+ + NADPH + Trans-Oct-2-enoyl-[acyl-carrier protein] => NADP+ + Octanoyl-ACP (n-C8:0ACP)  (cytosol)
   Genes: WP_026898857.1

61. Enoyl-[acyl-carrier-protein] reductase (NADPH) (n-C6:0), EC 2.3.1.86
   H+ + NADPH + Trans-Hex-2-enoyl-[acyl-carrier protein] => Hexanoyl-ACP (n-C6:0ACP) + NADP+  (cytosol)
   Genes: WP_026898857.1

62. Enoyl-[acyl-carrier-protein] reductase (NADPH) (n-C4:0), EC 2.3.1.86
   But-2-enoyl-[acyl-carrier protein] + H+ + NADPH => Butyryl-ACP (n-C4:0ACP) + NADP+  (cytosol)
   Genes: WP_026898857.1

63. D-alanine-D-alanine ligase (reversible), EC 6.3.2.4
   2 D-Alanine + ATP <=> ADP + D-Alanyl-D-alanine + H+ + Phosphate  (cytosol)
   Genes: WP_026898290.1 or WP_051189759.1

64. UDP-N-acetylmuramoyl-L-alanyl-D-glutamyl-meso-2,6-diaminopimeloyl-D-alanyl-D-alanine synthetase, EC 6.3.2.10
   D-Alanyl-D-alanine + ATP + UDP-N-acetylmuramoyl-L-alanyl-D-gamma-glutamyl-meso-2,6-diaminopimelate => ADP + H+ + Phosphate + UDP-N-acetylmuramoyl-L-alanyl-D-glutamyl-meso-2,6-diaminopimeloyl-D-alanyl-D-alanine  (cytosol)
   Genes: WP_026897480.1

65. Phospho-N-acetylmuramoyl-pentapeptide-transferase (meso-2,6-diaminopimelate), EC 2.7.8.13
   Undecaprenyl phosphate + UDP-N-acetylmuramoyl-L-alanyl-D-glutamyl-meso-2,6-diaminopimeloyl-D-alanyl-D-alanine => Undecaprenyl-diphospho-N-acetylmuramoyl-L-alanyl-D-glutamyl-meso-2,6-diaminopimeloyl-D-alanyl-D-alanine + UMP  (cytosol)
   Genes: WP_026899035.1

66. UDP-N-acetylglucosamine-N-acetylmuramyl-(pentapeptide)pyrophosphoryl-undecaprenol N-acetylglucosamine transferase, EC 2.4.1.227
   UDP-N-acetyl-D-glucosamine + Undecaprenyl-diphospho-N-acetylmuramoyl-L-alanyl-D-glutamyl-meso-2,6-diaminopimeloyl-D-alanyl-D-alanine => H+ + Undecaprenyl-diphospho-N-acetylmuramoyl-(N-acetylglucosamine)-L-ala-D-glu-meso-2,6-diaminopimeloyl-D-ala-D-ala + UDP  (cytosol)
   Genes: WP_026899038.1

67. Fatty-acid-CoA ligase (dodecanoate transport via vectoral Co-A coupling)
   ATP [cytosol] + CoA [cytosol] + Dodecanoate (n-C12:0) [periplasm] + H+ [periplasm] => AMP [cytosol] + Dodecanoyl-CoA (n-C12:0CoA) [cytosol] + H+ [cytosol] + Diphosphate [cytosol]

68. Fatty-acid-CoA ligase (tetradecanoate transport via vectoral Co-A coupling)
   ATP [cytosol] + CoA [cytosol] + H+ [periplasm] + Tetradecanoate (n-C14:0) [periplasm] => AMP [cytosol] + H+ [cytosol] + Diphosphate [cytosol] + Tetradecanoyl-CoA (n-C14:0CoA) [cytosol]

69. Fatty-acid-CoA thioesterase (tetradecanoate), EC 3.1.2.2
   H2O + Tetradecanoyl-CoA (n-C14:0CoA) => CoA + H+ + Tetradecanoate (n-C14:0)  (cytosol)
   Genes: WP_026898701.1

70. Fatty-acid-CoA ligase (tetradecenoate transport via vectoral Co-A coupling)
   ATP [cytosol] + CoA [cytosol] + H+ [periplasm] + Tetradecenoate (n-C14:1) [periplasm] => AMP [cytosol] + H+ [cytosol] + Diphosphate [cytosol] + Tetradecenoyl-CoA (n-C14:1CoA) [cytosol]

71. Fatty-acid-CoA ligase (hexadecanoate transport via vectoral Co-A coupling)
   ATP [cytosol] + CoA [cytosol] + H+ [periplasm] + Hexadecanoate (n-C16:0) [periplasm] => AMP [cytosol] + H+ [cytosol] + Palmitoyl-CoA (n-C16:0CoA) [cytosol] + Diphosphate [cytosol]

72. Fatty-acid-CoA thioesterase (hexadecanoate), EC 3.1.2.22
   H2O + Palmitoyl-CoA (n-C16:0CoA) => CoA + H+ + Hexadecanoate (n-C16:0)  (cytosol)
   Genes: WP_026898701.1

73. Fatty-acid-CoA ligase (hexadecenoate transport via vectoral Co-A coupling)
   ATP [cytosol] + CoA [cytosol] + H+ [periplasm] + Hexadecenoate (n-C16:1) [periplasm] => AMP [cytosol] + H+ [cytosol] + Hexadecenoyl-CoA (n-C16:1CoA) [cytosol] + Diphosphate [cytosol]

74. Fatty-acid-CoA thioesterase (hexadecenoate)
   H2O + Hexadecenoyl-CoA (n-C16:1CoA) => CoA + H+ + Hexadecenoate (n-C16:1)  (cytosol)
   Genes: WP_026898701.1

75. Fatty-acid-CoA ligase (octadecanoate transport via vectoral Co-A coupling)
   ATP [cytosol] + CoA [cytosol] + H+ [periplasm] + Octadecanoate (n-C18:0) [periplasm] => AMP [cytosol] + H+ [cytosol] + Diphosphate [cytosol] + Stearoyl-CoA (n-C18:0CoA) [cytosol]

76. Fatty-acid-CoA ligase (octadecenoate transport via vectoral Co-A coupling)
   ATP [cytosol] + CoA [cytosol] + H+ [periplasm] + Octadecenoate (n-C18:1) [periplasm] => AMP [cytosol] + H+ [cytosol] + Octadecenoyl-CoA (n-C18:1CoA) [cytosol] + Diphosphate [cytosol]

77. Glucosamine-1-phosphate N-acetyltransferase, EC 2.3.1.157
   Acetyl-CoA + D-Glucosamine 1-phosphate => N-Acetyl-D-glucosamine 1-phosphate + CoA + H+  (cytosol)
   Genes: WP_026899328.1

78. UDP-N-acetylglucosamine diphosphorylase, EC 2.7.7.23
   N-Acetyl-D-glucosamine 1-phosphate + H+ + UTP => Diphosphate + UDP-N-acetyl-D-glucosamine  (cytosol)
   Genes: WP_026899328.1

79. UDP-N-acetylglucosamine 1-carboxyvinyltransferase, EC 2.5.1.7
   Phosphoenolpyruvate + UDP-N-acetyl-D-glucosamine => Phosphate + UDP-N-acetyl-3-O-(1-carboxyvinyl)-D-glucosamine  (cytosol)
   Genes: WP_026899178.1

80. UDP-N-acetylenolpyruvoylglucosamine reductase, EC 1.3.1.98
   H+ + NADPH + UDP-N-acetyl-3-O-(1-carboxyvinyl)-D-glucosamine => NADP+ + UDP-N-acetylmuramate  (cytosol)
   Genes: WP_026897843.1

81. UDP-N-acetylmuramoyl-L-alanine synthetase, EC 6.3.2.8
   L-Alanine + ATP + UDP-N-acetylmuramate => ADP + H+ + Phosphate + UDP-N-acetylmuramoyl-L-alanine  (cytosol)
   Genes: WP_026899039.1

82. UDP-N-acetylmuramoyl-L-alanyl-D-glutamate synthetase, EC 6.3.2.9
   ATP + D-Glutamate + UDP-N-acetylmuramoyl-L-alanine => ADP + H+ + Phosphate + UDP-N-acetylmuramoyl-L-alanyl-D-glutamate  (cytosol)
   Genes: WP_026899036.1

83. UDP-N-acetylmuramoyl-L-alanyl-D-glutamyl-meso-2,6-diaminopimelate synthetase, EC 6.3.2.13
   Meso-2,6-Diaminoheptanedioate + ATP + UDP-N-acetylmuramoyl-L-alanyl-D-glutamate => ADP + H+ + Phosphate + UDP-N-acetylmuramoyl-L-alanyl-D-gamma-glutamyl-meso-2,6-diaminopimelate  (cytosol)
   Genes: WP_026899034.1

84. Alpha-D-glucose cytidylyltransferase, EC 2.7.7.33
   CTP + D-Glucose 1-phosphate + H+ <=> Diphosphate + CDP-glucose  (cytosol)

85. CDP glucose 4 6 dehydratase, EC 4.2.1.45
   CDP-glucose => H2O + CDP-4-dehydro-6-deoxy-D-glucose  (cytosol)

86. CDP 4 dehydro 6 deoxyglucose reductase
   H+ + NADH + CDP-4-dehydro-6-deoxy-D-glucose => H2O + NAD+ + CDP-4-dehydro-3-6-dideoxy-D-glucose  (cytosol)

87. CDP abequose synthase
   H+ + NADH + CDP-4-dehydro-3-6-dideoxy-D-glucose => NAD+ + CDP-abequose  (cytosol)

88. Abequosyl transferase
   CDP-abequose + Undecaprenyl diphosphate galactose-rhamnose-mannose => CDP + H+ + Undecaprenyl diphosphate galactose-rhamnose-mannose-abequose  (cytosol)

89. O-antigen Acetyl-Transferase
   Acetyl-CoA + Undecaprenyl diphosphate galactose-rhamnose-mannose-abequose => CoA + Undecaprenyl diphosphate galactose-rhamnose-mannose-abequose-acetyl  (cytosol)

90. Glucose-1-phosphate thymidylyltransferase, EC 2.7.7.24
   DTTP + D-Glucose 1-phosphate + H+ => DTDPglucose + Diphosphate  (cytosol)
   Genes: WP_026897727.1

91. DTDPglucose 4,6-dehydratase, EC 4.2.1.46
   DTDPglucose => DTDP-4-dehydro-6-deoxy-D-glucose + H2O  (cytosol)
   Genes: WP_026896839.1 or WP_081675088.1

92. DTDP-4-dehydrorhamnose 3,5-epimerase, EC 5.1.3.13
   DTDP-4-dehydro-6-deoxy-D-glucose => DTDP-4-dehydro-6-deoxy-L-mannose  (cytosol)
   Genes: WP_026897061.1

93. DTDP-4-dehydrorhamnose reductase, EC 1.1.1.133
   DTDP-4-dehydro-6-deoxy-L-mannose + H+ + NADPH => DTDP-L-rhamnose + NADP+  (cytosol)
   Genes: WP_026898960.1

94. Rhamnosyl transferase
   DTDP-L-rhamnose + Undecaprenyl diphosphate galactose => DTDP + H+ + Undecaprenyl diphosphate galactose-rhamnose  (cytosol)

95. Mannosyl transferase
   GDP-D-mannose + Undecaprenyl diphosphate galactose-rhamnose => GDP + H+ + Undecaprenyl diphosphate galactose-rhamnose-mannose  (cytosol)

96. Glutamine-fructose-6-phosphate transaminase, EC 2.6.1.16
   D-Fructose 6-phosphate + L-Glutamine => D-Glucosamine 6-phosphate + L-Glutamate  (cytosol)
   Genes: WP_026897283.1

97. Phosphoglucosamine mutase, EC 5.4.2.10
   D-Glucosamine 1-phosphate <=> D-Glucosamine 6-phosphate  (cytosol)

98. Glutamate racemase, EC 5.1.1.3
   D-Glutamate <=> L-Glutamate  (cytosol)
   Genes: WP_026898620.1

99. Myo-inositol 1-phosphatase, EC 3.1.3.25
   H2O + 1D-myo-Inositol 1-phosphate => Myo-Inositol + Phosphate  (cytosol)
   Genes: WP_026898121.1

100. Undecaprenyl-diphosphatase
   H2O + Undecaprenyl diphosphate => H+ + Phosphate + Undecaprenyl phosphate  (cytosol)
   Genes: WP_026896834.1

101. Undecaprenol-phosphate galactosephosphotransferase
   2 H+ + Undecaprenyl phosphate + UDPgalactose => UMP + Undecaprenyl diphosphate galactose  (cytosol)

102. Undecaprenyl phosphate 4-amino-4-deoxy L-arabinose synthase
   Undecaprenyl phosphate + Uridine 5''-diphospho-{beta}-4-deoxy-4-amino-L-arabinose => Undecaprenyl phosphate-4-amino-4-deoxy-L-arabinose + UDP  (cytosol)
   Genes: WP_026896723.1 or WP_026899148.1

103. Undecaprenyl-diphosphatase (periplasm)
   H2O + Undecaprenyl diphosphate => H+ + Phosphate + Undecaprenyl phosphate  (extracellular space)
   Genes: WP_026896834.1

104. UDPglucose 6-dehydrogenase, EC 1.1.1.22
   H2O + 2 NAD+ + UDPglucose => 3 H+ + 2 NADH + UDP-D-glucuronate  (cytosol)
   Genes: WP_026897743.1

105. GDP-mannose phyrophosphatase, EC 3.6.1.21
   GDP-D-mannose + H2O => GMP + 2 H+ + D-Mannose 1-phosphate  (cytosol)
   Genes: WP_026896796.1

106. Mannose-1-phosphate guanylyltransferase (GDP), EC 2.7.7.22
   GDP + H+ + D-Mannose 1-phosphate => GDP-D-mannose + Phosphate  (cytosol)
   Genes: WP_026898431.1 or WP_026898893.1

Genes: WP_026896783.1, WP_026897947.1, WP_026899066.1, WP_026897002.1, WP_026897422.1, WP_026897577.1, WP_026898290.1, WP_051189759.1, WP_026897770.1, WP_026898857.1, WP_026898701.1, WP_026899328.1, WP_026897727.1, WP_026896796.1, WP_026897283.1, WP_026898620.1, WP_026898431.1, WP_026898893.1, WP_026898121.1, WP_026899035.1, WP_026897061.1, WP_026898960.1, WP_026896839.1, WP_081675088.1, WP_026899034.1, WP_026899178.1, WP_026899038.1, WP_026899036.1, WP_026899039.1, WP_026897843.1, WP_026896834.1, WP_026897743.1, WP_026897480.1, WP_026896723.1, WP_026899148.1